FAD biosynthesis in Flavobacterium segetis

Class: Cofactor biosynthesis. Proteins placed by automatic annotation (unreviewed entries).

Sub-pathway: FAD from FMN
Step 1 of 1: FAD synthase (EC 2.7.7.2); riboflavin kinase (EC 2.7.1.26). Genes: SAMN05444396_102362 (A0A1M5FFS6)
  FMN + ATP + H(+) = FAD + diphosphate [RHEA:17237]
  riboflavin + ATP = FMN + ADP + H(+) [RHEA:14357]
